# O-Antigen nucleotide sugar biosynthesis - Scyliorhinus torazame (cloudy catshark)
KEGG pathway stoz00541
Organism: Scyliorhinus torazame (cloudy catshark) (Eukaryotes > Animals > other Vertebrates > Cartilaginous fishes)
Derived from the reference map by orthology, which does not show that the pathway is active here.
Only part of this genome's gene assignments is listed here.
Class: Metabolism > Glycan biosynthesis and metabolism

[Reactions]
- UDP-glucose => UDP-glucuronate. UDP-glucose + H2O + 2 NAD+ <=> UDP-glucuronate + 2 NADH + 2 H+ (R00286, EC 1.1.1.22). Catalysed by UDPglucose 6-dehydrogenase: ugdh (140408837), 140427177.
- UDP-N-acetyl-alpha-D-glucosamine => N-Acetyl-D-mannosamine. UDP-N-acetyl-alpha-D-glucosamine + H2O <=> N-Acetyl-D-mannosamine + UDP (R00414, EC 3.2.1.183). Catalysed by bifunctional UDP-N-acetylglucosamine 2-epimerase / N-acetylmannosamine kinase: gne (140408244).
- N-Acetyl-D-mannosamine => N-Acetyl-D-mannosamine 6-phosphate. ATP + N-Acetyl-D-mannosamine <=> ADP + N-Acetyl-D-mannosamine 6-phosphate (R02705, EC 2.7.1.60). Catalysed by bifunctional UDP-N-acetylglucosamine 2-epimerase / N-acetylmannosamine kinase: gne.
- GDP-mannose => GDP-4-dehydro-6-deoxy-D-mannose. GDP-mannose <=> GDP-4-dehydro-6-deoxy-D-mannose + H2O (R00888, EC 4.2.1.47). Catalysed by GDPmannose 4,6-dehydratase: gmds (140425527).
- D-Mannose 1-phosphate <=> GDP-mannose. GTP + D-Mannose 1-phosphate <=> Diphosphate + GDP-mannose (R00885, EC 2.7.7.13). Catalysed by mannose-1-phosphate guanylyltransferase: gmppb (140388223).
- D-Glucose 1-phosphate <=> UDP-glucose. UTP + D-Glucose 1-phosphate <=> Diphosphate + UDP-glucose (R00289, EC 2.7.7.9). Catalysed by UTP--glucose-1-phosphate uridylyltransferase: ugp2b (140422176).
